# Bacillus licheniformis CP13

Carbohydrate-active enzymes of this genome, by CAZy family (locus or protein name [GenBank protein]).
Taxonomy ID: 1402
Lineage: cellular organisms; Bacteria; Bacillati; Bacillota; Bacilli; Caryophanales; Bacillaceae; Bacillus; Bacillus subtilis group
Glycoside Hydrolases (GH) in 57 proteins; GlycosylTransferases (GT) in 45 proteins; Polysaccharide Lyases (PL) in 8 proteins; Carbohydrate Esterases (CE) in 15 proteins; Carbohydrate-Binding Modules (CBM) in 25 proteins

GH1 (6): V5G23_08305 [WWA41251.1]; V5G23_08385 [WWA41265.1]; V5G23_16830 [WWA38623.1]; V5G23_08535 [WWA41294.1]; V5G23_05570 [WWA40778.1]; V5G23_03670 [WWA41780.1]
GH3 (1): V5G23_06550 [WWA40953.1]
GH3+CBM92+CBM6 (1): V5G23_11320 [WWA37620.1]
GH4 (4): V5G23_08935 (LicH) [WWA41371.1]; V5G23_05830 [WWA40825.1]; V5G23_03135 (GlvA) [WWA40334.1]; V5G23_01670 (MelA) [WWA40076.1]
GH5 (2): V5G23_21155 [WWA39425.1]; V5G23_21150 [WWA39424.1]
GH5+CBM3 (1): V5G23_19210 [WWA41911.1]
GH9+CBM3 (1): V5G23_21165 [WWA39427.1]
GH12 (1): V5G23_12460 [WWA37834.1]
GH13 (4): V5G23_03425 (TreC) [WWA40389.1]; V5G23_12475 [WWA37837.1]; V5G23_04110 (AmyS) [WWA40519.1]; V5G23_04070 [WWA40511.1]
GH18 (1): V5G23_05810 [WWA40822.1]
GH23 (3): V5G23_01100 [WWA39969.1]; V5G23_04550 [WWA40596.1]; V5G23_18620 [WWA38957.1]
GH26 (1): V5G23_03720 [WWA40446.1]
GH28 (1): V5G23_11480 [WWA37650.1]
GH31 (2): V5G23_11325 (YicI) [WWA37621.1]; V5G23_19060 [WWA39037.1]
GH32 (3): V5G23_08485 [WWA41284.1]; V5G23_09280 [WWA41434.1]; V5G23_10790 [WWA41721.1]
GH32+CBM66 (1): V5G23_15495 [WWA38380.1]
GH42 (3): V5G23_07985 [WWA41190.1]; V5G23_05270 [WWA40721.1]; V5G23_00440 [WWA39850.1]
GH43 (3): V5G23_08275 [WWA41818.1]; V5G23_14190 [WWA38142.1]; V5G23_00880 [WWA39928.1]
GH48 (1): V5G23_21160 [WWA39426.1]
GH51 (1): V5G23_14230 [WWA38147.1]
GH53 (1): V5G23_07990 [WWA41191.1]
GH65 (1): V5G23_04075 [WWA40512.1]
GH68 (1): V5G23_10795 [WWA41722.1]
GH73 (2): V5G23_14875 [WWA38270.1]; V5G23_10235 [WWA41618.1]
GH105 (2): V5G23_00500 [WWA39862.1]; V5G23_13540 [WWA38018.1]
GH126 (1): V5G23_08215 [WWA41817.1]
GH171 (1): V5G23_06555 [WWA40954.1]
GHnc (2): V5G23_00655 [WWA39889.1]; V5G23_12870 [WWA37913.1]
GT1 (3): V5G23_03215 [WWA40349.1]; V5G23_04870 [WWA40649.1]; V5G23_20835 (YjiC) [WWA39368.1]
GT2 (12): V5G23_08435 [WWA41821.1]; V5G23_10345 [WWA41637.1]; V5G23_03000 [WWA40309.1]; V5G23_08605 [WWA41307.1]; V5G23_10890 [WWA41741.1]; V5G23_10900 [WWA41743.1]; V5G23_08200 [WWA41232.1]; V5G23_10265 [WWA41623.1]; V5G23_03370 [WWA40378.1]; V5G23_10875 [WWA41738.1]; V5G23_09295 [WWA41437.1]; V5G23_18855 [WWA39000.1]
GT4 (9): V5G23_10320 [WWA41633.1]; V5G23_10870 [WWA41737.1]; V5G23_18600 [WWA38953.1]; V5G23_10350 [WWA41638.1]; V5G23_13395 [WWA37991.1]; V5G23_16285 [WWA38524.1]; V5G23_10260 [WWA41622.1]; V5G23_17695 (BshA) [WWA38782.1]; V5G23_10880 [WWA41739.1]
GT4+GT2 (1): V5G23_03375 [WWA40379.1]
GT5 (1): V5G23_13220 (GlgA) [WWA37958.1]
GT8 (1): V5G23_09055 [WWA41393.1]
GT26 (1): V5G23_10245 [WWA41836.1]
GT28 (3): V5G23_17965 [WWA38831.1]; V5G23_12540 [WWA37849.1]; V5G23_21860 (MurG) [WWA39557.1]
GT35 (1): V5G23_13225 [WWA37959.1]
GT51 (4): V5G23_01950 [WWA40128.1]; V5G23_17765 [WWA38795.1]; V5G23_09465 [WWA41468.1]; V5G23_12340 [WWA37811.1]
GT119 (6): V5G23_09230 [WWA41425.1]; V5G23_22045 [WWA39592.1]; V5G23_21865 (SpovE) [WWA39558.1]; V5G23_04140 (RodA) [WWA40525.1]; V5G23_04135 (FtsW) [WWA40524.1]; V5G23_09235 [WWA41426.1]
GT122 (1): V5G23_10885 [WWA41740.1]
GTnc (1): V5G23_03380 [WWA40380.1]
PL1 (3): V5G23_08720 [WWA41329.1]; V5G23_00330 [WWA39829.1]; V5G23_14075 [WWA38120.1]
PL3 (1): V5G23_10630 [WWA41691.1]
PL9 (1): V5G23_19175 [WWA39059.1]
PL11 (2): V5G23_00475 [WWA39857.1]; V5G23_00455 [WWA39853.1]
PL26 (1): V5G23_00435 [WWA39849.1]
CE4 (6): V5G23_03270 (PdaA) [WWA41778.1]; V5G23_04115 [WWA40520.1]; V5G23_06610 (PdaB) [WWA40959.1]; V5G23_17355 [WWA38719.1]; V5G23_02230 [WWA40181.1]; V5G23_21090 [WWA41926.1]
CE7 (1): V5G23_05610 [WWA40786.1]
CE8 (1): V5G23_11545 [WWA37662.1]
CE9 (1): V5G23_07720 (NagA) [WWA41142.1]
CE12 (4): V5G23_00490 [WWA39860.1]; V5G23_00460 [WWA39854.1]; V5G23_08865 [WWA41357.1]; V5G23_00445 [WWA39851.1]
CE14 (1): V5G23_17690 (Bshb1) [WWA41902.1]
CEnc (1): V5G23_15620 [WWA38405.1]
CBM34+GH13 (1): V5G23_04100 [WWA40517.1]
CBM48+GH13 (1): V5G23_13205 (GlgB) [WWA37955.1]
CBM50 (7): V5G23_14630 [WWA38222.1]; V5G23_22455 [WWA39671.1]; V5G23_12875 [WWA37914.1]; V5G23_00650 [WWA39888.1]; V5G23_15055 (SafA) [WWA38300.1]; V5G23_17410 [WWA38729.1]; V5G23_22690 [WWA39711.1]
CBM50+CBM50 (4): V5G23_18575 [WWA38948.1]; V5G23_17375 [WWA38722.1]; V5G23_00815 [WWA39917.1]; V5G23_02395 [WWA40212.1]
CBM50+CBM50+CBM50+CBM50 (1): V5G23_18300 [WWA38896.1]
CBM50+CBM50+GH18 (2): V5G23_20815 [WWA39364.1]; V5G23_07430 [WWA41093.1]
CBM63 (1): V5G23_18265 [WWA38889.1]
CBM68+CBM48+GH13 (1): V5G23_13650 (PulA) [WWA38038.1]
CBM91 (1): V5G23_03090 [WWA40326.1]